Type II secretion/Type IV pili in Streptomyces griseus sub griseus NBRC 13350

Genome GCF_000010605.1 (Actinomycetota); 2 of 27 orthologous groups present.

- GspO, Type II secretion system/type IV prepilin peptidase GspO/PulO/PilD (COG1989): SGR_RS12365 (WP_012379253.1, 285 aa)
- PilF, Type IV pilus assembly pilotin PilF, contains TPR repeats (COG3063): SGR_RS24225 (WP_012380931.1, 927 aa)
Not found in this genome: EpsS (COG6003), FimT (COG4970), GspC (COG3031), GspD (COG1450), GspE (COG2804), GspF (COG1459), GspL (COG4972), GspM (COG3166), GspN (COG6001), GspO (COG2165), GspS (COG6002), ComE (COG4796), PulJ (COG4795), PilO (COG3167), FimV (COG3170), PilA (COG4969), PilE (COG4968), PilJ (COG6004), PilT (COG2805), PilV (COG4967), PilW (COG4966), PilX (COG4726), PilY1 (COG3419), PilX2 (COG6006), PilY2 (COG6005)
